Organism: Zea mays
Source: MapMan bin assignment (PLAZA 5.0)

Genes assigned to this bin (1):
- Zm00001eb328690

MapMan bin: RNA processing > ribonuclease activities > RNA-dependent RNase P complex > component RPP38/POP3
Identifier: 16.6.3.3
Parent bin: RNA processing > ribonuclease activities > RNA-dependent RNase P complex
